tRNA modification in Sediminicoccus rosea KRV36

Genome GCF_023243115.1 (Alphaproteobacteria); 35 of 67 orthologous groups present.

- DusA, tRNA-dihydrouridine synthase (COG0042; EC 1.3.1.91): LHU95_RS14400 (WP_248707649.1, 345 aa)
  (1) 5,6-dihydrouridine(20) in tRNA + NADP(+) = uridine(20) in tRNA + NADPH + H(+). (2) 5,6-dihydrouridine(20) in tRNA + NAD(+) = uridine(20) in tRNA + NADH + H(+)
- MiaA, tRNA A37 N6-isopentenylltransferase MiaA (COG0324; EC 2.5.1.75): LHU95_RS15600 (WP_248707883.1, 313 aa)
  adenosine(37) in tRNA + dimethylallyl diphosphate = N(6)-dimethylallyladenosine(37) in tRNA + diphosphate
- MiaB, tRNA A37 methylthiotransferase MiaB (COG0621; EC 2.8.4.3): LHU95_RS01040 (WP_248711626.1, 375 aa), LHU95_RS05190 (WP_248710318.1, 455 aa)
  N(6)-dimethylallyladenosine(37) in tRNA + (sulfur carrier)-SH + AH2 + 2 S-adenosyl-L-methionine = 2-methylsulfanyl-N(6)-dimethylallyladenosine(37) in tRNA + (sulfur carrier)-H + 5'-deoxyadenosine + L-methionine + A + S-adenosyl-L-homocysteine + 2 H(+)
- TsaB, tRNA A37 threonylcarbamoyladenosine modification protein TsaB (COG1214): LHU95_RS19615 (WP_248708638.1, 219 aa)
- TsaC, tRNA A37 threonylcarbamoyladenosine synthetase subunit TsaC/SUA5/YrdC (COG0009; EC 2.7.7.87): LHU95_RS18750 (WP_248708474.1, 317 aa), LHU95_RS20470 (WP_248708805.1, 243 aa)
  L-threonine + hydrogencarbonate + ATP = L-threonylcarbamoyladenylate + diphosphate + H2O
- TsaD, tRNA A37 threonylcarbamoyltransferase TsaD (COG0533; EC 2.3.1.234): LHU95_RS02730 (WP_248709845.1, 349 aa)
  L-threonylcarbamoyladenylate + adenosine(37) in tRNA = N(6)-L-threonylcarbamoyladenosine(37) in tRNA + AMP + H(+)
- TsaE, tRNA A37 threonylcarbamoyladenosine biosynthesis protein TsaE (COG0802): LHU95_RS22415 (WP_248709172.1, 144 aa)
- TrmB, tRNA G46 N7-methylase TrmB (COG0220; EC 2.1.1.33): LHU95_RS20960 (WP_248708902.1, 229 aa)
  guanosine(46) in tRNA + S-adenosyl-L-methionine = N(7)-methylguanosine(46) in tRNA + S-adenosyl-L-homocysteine
- TrmD, tRNA G37 N-methylase TrmD (COG0336; EC 2.1.1.228): LHU95_RS15040 (WP_248707772.1, 241 aa)
  guanosine(37) in tRNA + S-adenosyl-L-methionine = N(1)-methylguanosine(37) in tRNA + S-adenosyl-L-homocysteine + H(+)
- MnmA, tRNA U34 2-thiouridine synthase MnmA/TrmU, contains the PP-loop ATPase domain (COG0482; EC 2.8.1.13): LHU95_RS22000 (WP_248709093.1, 361 aa)
  S-sulfanyl-L-cysteinyl-[protein] + uridine(34) in tRNA + AH2 + ATP = 2-thiouridine(34) in tRNA + L-cysteinyl-[protein] + A + AMP + diphosphate + H(+)
- MnmE, tRNA U34 5-carboxymethylaminomethyl modifying GTPase MnmE/TrmE (COG0486): LHU95_RS00185 (WP_248709373.1, 429 aa)
- MnmG, tRNA U34 5-carboxymethylaminomethyl modifying enzyme MnmG/GidA (COG0445): LHU95_RS00180 (WP_248709372.1, 623 aa)
- PcnB, tRNA nucleotidyltransferase/poly(A) polymerase (COG0617; EC 2.7.7.72): LHU95_RS16175 (WP_248707995.1, 400 aa)
  a tRNA precursor + 2 CTP + ATP = a tRNA with a 3' CCA end + 3 diphosphate
- QueA, S-adenosylmethionine:tRNA-ribosyltransferase-isomerase (queuine synthetase) (COG0809; EC 2.4.99.17): LHU95_RS06575 (WP_248710573.1, 352 aa)
  7-aminomethyl-7-carbaguanosine(34) in tRNA + S-adenosyl-L-methionine = epoxyqueuosine(34) in tRNA + adenine + L-methionine + 2 H(+)
- QueC, 7-cyano-7-deazaguanine synthase (queuosine biosynthesis) (COG0603; EC 6.3.4.20): LHU95_RS07225 (WP_248710690.1, 232 aa)
  7-carboxy-7-carbaguanine + NH4(+) + 2 ATP = 7-cyano-7-carbaguanine + 2 AMP + 2 diphosphate + 2 H(+)
- QueD, 6-pyruvoyl-tetrahydropterin synthase (COG0720; EC 4.1.2.50): LHU95_RS14105 (WP_248707597.1, 133 aa)
  7,8-dihydroneopterin 3'-triphosphate + H2O = 6-carboxy-5,6,7,8-tetrahydropterin + triphosphate + acetaldehyde + 2 H(+)
- QueFC, NADPH-dependent 7-cyano-7-deazaguanine reductase QueF, C-terminal domain (COG0780; EC 1.7.1.13): LHU95_RS06565 (WP_248711513.1, 144 aa)
  7-aminomethyl-7-carbaguanine + 2 NADP(+) = 7-cyano-7-carbaguanine + 2 NADPH + 3 H(+)
- QueG, Epoxyqueuosine reductase QueG (queuosine biosynthesis) (COG1600; EC 1.17.99.6): LHU95_RS07230 (WP_248711521.1, 336 aa)
  epoxyqueuosine(34) in tRNA + AH2 = queuosine(34) in tRNA + A + H2O
- SpoU, tRNA G18 (ribose-2'-O)-methylase SpoU (COG0566; EC 2.1.1.34): LHU95_RS02160 (WP_248709736.1, 262 aa), LHU95_RS11010 (WP_248711409.1, 255 aa)
  guanosine(18) in tRNA + S-adenosyl-L-methionine = 2'-O-methylguanosine(18) in tRNA + S-adenosyl-L-homocysteine + H(+)
- TadA, tRNA(Arg) A34 adenosine deaminase TadA (COG0590; EC 3.5.4.33): LHU95_RS05350 (WP_248710347.1, 162 aa), LHU95_RS06485 (WP_248710556.1, 154 aa), LHU95_RS12095 (WP_248707213.1, 146 aa)
  adenosine(34) in tRNA + H2O + H(+) = inosine(34) in tRNA + NH4(+)
- RluF, tRNA(Tyr)-35 pseudouridylate synthase RluF (COG1187): LHU95_RS12085 (WP_248707211.1, 282 aa)
- Tgt, Queuine/archaeosine tRNA-ribosyltransferase (COG0343; EC 2.4.2.29): LHU95_RS06570 (WP_248710572.1, 376 aa)
  7-aminomethyl-7-carbaguanine + guanosine(34) in tRNA = 7-aminomethyl-7-carbaguanosine(34) in tRNA + guanine
- TilS, tRNA(Ile)-lysidine synthase TilS/MesJ or tRNA-C32 2-thiocytidine synthase TtcA (COG0037; EC 6.3.4.19;EC 2.8.1.-): LHU95_RS19170 (WP_248708555.1, 389 aa)
  cytidine(34) in tRNA(Ile2) + L-lysine + ATP = lysidine(34) in tRNA(Ile2) + AMP + diphosphate + H(+)
- Trm4, tRNA-C34 or C48 C5-methylase Trm4/Trm9 (COG0144; EC:2.1.1.229;EC 2.1.1.-): LHU95_RS16270 (WP_248708012.1, 440 aa), LHU95_RS19145 (WP_248708550.1, 410 aa)
  5-(carboxymethyl)uridine(34) in tRNA + S-adenosyl-L-methionine = 5-(2-methoxy-2-oxoethyl)uridine(34) in tRNA + S-adenosyl-L-homocysteine
- Trm7, tRNA-C32/G34 (ribose-2'-O)-methylase Trm7 (COG0293; EC 2.1.1.205): LHU95_RS16250 (WP_248708008.1, 228 aa)
  cytidine(32)/guanosine(34) in tRNA + 2 S-adenosyl-L-methionine = 2'-O-methylcytidine(32)/2'-O-methylguanosine(34) in tRNA + 2 S-adenosyl-L-homocysteine + 2 H(+)
- TrmA, tRNA/tmRNA/rRNA uracil-C5-methylase, TrmA/RlmC/RlmD family (COG2265; EC 2.1.1.35;EC 2.1.1.189;EC 2.1.1.190): LHU95_RS21540 (WP_248709006.1, 419 aa)
  uridine(54) in tRNA + S-adenosyl-L-methionine = 5-methyluridine(54) in tRNA + S-adenosyl-L-homocysteine + H(+); uridine(747) in 23S rRNA + S-adenosyl-L-methionine = 5-methyluridine(747) in 23S rRNA + S-adenosyl-L-homocysteine + H(+); uridine(1939) in 23S rRNA + S-adenosyl-L-methionine = 5-methyluridine(1939) in 23S rRNA + S-adenosyl-L-homocysteine + H(+)
- TrmJ, tRNA-C32,U32 (ribose-2'-O)-methylase TrmJ or a related methyltransferase (COG0565; EC 2.1.1.200): LHU95_RS03595 (WP_248710014.1, 296 aa)
  (1) cytidine(32) in tRNA + S-adenosyl-L-methionine = 2'-O-methylcytidine(32) in tRNA + S-adenosyl-L-homocysteine + H(+). (2) uridine(32) in tRNA + S-adenosyl-L-methionine = 2'-O-methyluridine(32) in tRNA + S-adenosyl-L-homocysteine + H(+)
- CmoB, tRNA-U34 carboxymethyltransferase CmoB (COG0500; EC 2.5.1.-): LHU95_RS02305 (WP_248709763.1, 222 aa), LHU95_RS03240 (WP_248709943.1, 497 aa), LHU95_RS13820 (WP_248707543.1, 375 aa), LHU95_RS20940 (WP_248708898.1, 212 aa)
- CmoM, tRNA-U34 5-carboxymethoxyuridine methylase CmoM (COG2227; EC:2.1.1.-): LHU95_RS01725 (WP_248709655.1, 407 aa), LHU95_RS01750 (WP_248709660.1, 359 aa), LHU95_RS02295 (WP_248709761.1, 261 aa), LHU95_RS03650 (WP_248710024.1, 317 aa), LHU95_RS08930 (WP_248711016.1, 237 aa), LHU95_RS13935 (WP_248707566.1, 232 aa), LHU95_RS15915 (WP_248707944.1, 249 aa), LHU95_RS17625 (WP_248708263.1, 209 aa), LHU95_RS19475 (WP_248708610.1, 201 aa), LHU95_RS21155 (WP_248708939.1, 259 aa), LHU95_RS21210 (WP_248708950.1, 282 aa), LHU95_RS22340 (WP_248709159.1, 325 aa)
- TapT, tRNA-U47 aminocarboxypropyltransferase TapT (COG1187; EC:2.5.1.25): LHU95_RS12085 (WP_248707211.1, 282 aa)
  a uridine in tRNA + S-adenosyl-L-methionine = a 3-[(3S)-3-amino-3-carboxypropyl]uridine in tRNA + S-methyl-5'-thioadenosine + H(+)
- TrmN6, tRNA1(Val) A37 N6-methylase TrmN6 (COG4123; EC 2.1.1.223): LHU95_RS14165 (WP_248707608.1, 238 aa)
  adenosine(37) in tRNA1(Val) + S-adenosyl-L-methionine = N(6)-methyladenosine(37) in tRNA1(Val) + S-adenosyl-L-homocysteine + H(+)
- TrmR, tRNA 5-hydroxyU34 O-methylase TrmR/YrrM (COG4122; EC 2.1.1.-): LHU95_RS04785 (WP_248710242.1, 251 aa), LHU95_RS05605 (WP_248710389.1, 585 aa), LHU95_RS21590 (WP_248709015.1, 418 aa)
- Trm14, tRNA-G6 N2-methylase Trm14 (COG0116; EC 2.1.1.256): LHU95_RS18705 (WP_248708465.1, 371 aa)
  guanosine(6) in tRNA + S-adenosyl-L-methionine = N(2)-methylguanosine(6) in tRNA + S-adenosyl-L-homocysteine + H(+)
- TruA, tRNA-U38,U39,U40 pseudouridine synthase TruA (COG0101; EC 5.4.99.12): LHU95_RS16920 (WP_248708131.1, 253 aa)
  uridine(38/39/40) in tRNA = pseudouridine(38/39/40) in tRNA
- TruB, tRNA-U55 pseudouridine synthase TruB (COG0130; EC 5.4.99.25): LHU95_RS02995 (WP_248709897.1, 313 aa)
  uridine(55) in tRNA = pseudouridine(55) in tRNA
Not found in this genome: MiaE (COG4445), TcdA (COG1179), Bud32 (COG3642), Pcc1 (COG2892), Trm11 (COG1041), MnmC (COG4121), QueE (COG0602), CCA1 (COG1746), Cgi121 (COG1617), Gcd14 (COG2519), Pus10 (COG1258), SEN2 (COG1676), SelU (COG2603), Tan1 (COG1818), Thg1 (COG4021), TiaS (COG1571), TmcA (COG1444), TmcAL (COG1323), Trl1 (COG5324), Trm5 (COG2520), TrmFO (COG1206), Dcm (COG0270), TrmK (COG2384), TrmL (COG0219), TrmO (COG1720), TrmY (COG1901), Trm1 (COG1867), Trm10 (COG2419), TruD (COG0585), Tyw1 (COG0731), Tyw3 (COG1590),  (COG2117)
